# MHCY2B1
Organism: Gallus gallus

Receptors in cell-cell communication lists:
1. CD4: listed by ConnectomeDB2025; inferred from the human pair; PMID 1574119